L-kynurenine degradation in Cryomyces minteri

Class: Amino-acid degradation. Proteins placed by automatic annotation (unreviewed entries).

Sub-pathway: L-alanine and anthranilate from L-kynurenine
Step 1 of 1: kynureninase (EC 3.7.1.3). Genes: BNA5 (B0A49_04876, A0A4U0XGU0), BNA5 (B0A49_02268, A0A4U0XR57)
  L-kynurenine + H2O = anthranilate + L-alanine + H(+) [RHEA:16813]
  3-hydroxy-L-kynurenine + H2O = 3-hydroxyanthranilate + L-alanine + H(+) [RHEA:25143]
